Pathway: Thiamine metabolism - Lycorma delicatula (spotted lanternfly)
KEGG pathway lda00730
Organism: Lycorma delicatula (spotted lanternfly) (Eukaryotes > Animals > Insects > other Insecta)
Genes are placed on KEGG's reference pathway by orthology. The organism may not use every step.
Only part of this genome's gene assignments is listed here.
Class: Metabolism > Metabolism of cofactors and vitamins

Reactions
Thiamin monophosphate => Thiamine. Thiamin monophosphate + H2O <=> Thiamine + Orthophosphate (R02135, EC 3.1.3.1). Catalysed by alkaline phosphatase: 142320753, 142322384, 142329957.
Thiamin diphosphate => Thiamin monophosphate. Thiamin diphosphate + H2O <=> Thiamin monophosphate + Orthophosphate (R00615, EC 3.6.1.15). Catalysed by nucleoside-triphosphatase: 142325484.
Thiamin diphosphate => Thiamin triphosphate. Thiamin diphosphate + ADP <=> Thiamin triphosphate + AMP (R11319, EC 2.7.4.3). Catalysed by adenylate kinase: Ak2 (142321478).
[Enzyme]-cysteine + L-Cysteine => [Enzyme]-S-sulfanylcysteine. [Enzyme]-cysteine + L-Cysteine <=> [Enzyme]-S-sulfanylcysteine + L-Alanine (R07460, EC 2.8.1.7). Catalysed by cysteine desulfurase: Nfs1 (142318885).
